Protein biosynthesis > organelle translation machineries > translation initiation > methionyl-tRNA formyltransferase
Ostreococcus lucimarinus, MapMan bin assignment (Mercator4 X4, Ensembl Plants 39)

Identifier: 17.6.3.1
Parent bin: Protein biosynthesis > organelle translation machineries > translation initiation

Genes assigned to this bin (1):
- OSTLU_43843 (hypothetical protein)
